MapMan bin: Photosynthesis > photophosphorylation > photosystem II > assembly > regulatory protein (Psb28)
Species: Panicum hallii
Database: MapMan bin assignment (PLAZA 5.0)
Identifier: 1.1.1.3.9
Parent bin: Photosynthesis > photophosphorylation > photosystem II > assembly

Genes assigned to this bin (1):
- Pahal.5G025300
